Tricarboxylic acid cycle in Fusarium pseudoanthophilum

Class: Carbohydrate metabolism. Proteins placed by automatic annotation (unreviewed entries).

Sub-pathway: succinate from succinyl-CoA (ligase route)
Step 1 of 1: succinate--CoA ligase (ADP-forming) (EC 6.2.1.5). Genes: FPANT_6109 (A0A8H5LEA4), FPANT_10528 (A0A8H5NUA1), FPANT_2227 (A0A8H5UWC9)
  succinate + ATP + CoA = succinyl-CoA + ADP + phosphate [RHEA:17661]

Sub-pathway: fumarate from succinate (eukaryal route)
Step 1 of 1: succinate dehydrogenase (EC 1.3.5.1). Genes: FPANT_5638 (A0A8H5P7K5), FPANT_481 (A0A8H5V2U5)
  a quinone + succinate = fumarate + a quinol [RHEA:40523]
